Pentose phosphate pathway in Blautia intestinalis
Subsystem of 2763028.3 (emmamglass/ProbioticsAndWomensHealth), a genome-scale metabolic model of Blautia intestinalis. It holds 14 reactions and 23 genes.
The model file names no subsystems; reactions are grouped by the subsystem or pathway that their identifiers have in BiGG, VMH, KEGG or MetaCyc, so a group may be only a fragment of its pathway.
Gene identifiers with a prefix, such as salx:SALLE_v1c03860, appear to be sequence matches in KEGG and can belong to other species.

- Ribose 1-phosphate <-> alpha-D-Ribose 5-phosphate in the cytosol. Phosphoglucomutase (EC 5.4.2.2, 5.4.2.7), encoded by salx:SALLE_v1c03860 or rob:CK5_21180 or rob:CK5_13890.
- D-Xylulose5-phosphate + alpha-D-Ribose 5-phosphate <-> Sedoheptulose7-phosphate + Glyceraldehyde3-phosphate in the cytosol. Transketolase (EC 2.2.1.1), encoded by rob:CK5_02630 or rob:CK5_02620.
- D-Xylulose5-phosphate + D-Erythrose4-phosphate <-> Glyceraldehyde3-phosphate + 6-O-phosphonato-beta-D-fructofuranose in the cytosol. D-Fructose 6-phosphate:D-glyceraldehyde-3-phosphate glycolaldehyde transferase (EC 2.2.1.1), encoded by rob:CK5_02630 or rob:CK5_02620.
- Glyceraldehyde3-phosphate + Sedoheptulose7-phosphate <-> D-fructose-6-phosphate + D-Erythrose4-phosphate in the cytosol. Transaldolase (EC 2.2.1.2), encoded by rob:CK5_02610.
- Glycerate + ATP <-> 2-Phospho-D-glycerate + ADP + H+ in the cytosol. ATP:(R)-glycerate 2-phosphotransferase (EC 2.7.1.-, 2.7.1.165, 2.7.1.31), encoded by rgn:RGna_03240 or rob:CK5_14120.
- D-Ribose + ATP <-> ADP + H+ + ribose-5-phosphate in the cytosol. Ribokinase (EC 2.7.1.15), encoded by rob:CK5_24950 or pvl:AOB99_08105 or mbj:KQ51_01759 or gqu:AWC35_12475.
- ribose-5-phosphate <-> D-Ribulose5-phosphate in the cytosol. 5-phosphoribose isomerase (EC 5.3.1.6), encoded by taz:TREAZ_2070 or pdi:BDI_2118 or pcay:FRD00_24375 or csci:HDCHBGLK_01732 or rob:CK5_21130.
- 6-Phospho-D-gluconate + NADP <-> NADPH + CO2 + D-Ribulose5-phosphate in the cytosol. Phosphogluconate Dehydrogenase (Decarboxylating) (EC 1.1.1.351, 1.1.1.44), encoded by mkr:MKOR_00050.
- D-Ribulose5-phosphate <-> D-Xylulose5-phosphate in the cytosol. Erythrose-4-Phosphate Epimerase (EC 5.1.3.1), encoded by rob:CK5_17450.
- ATP + ribose-5-phosphate <-> AMP + H+ + PRPP in the cytosol. 5-phosphoribose pyrophosphorylase (EC 2.7.6.1), encoded by rob:CK5_02390 or rob:CK5_28800.
- ATP + 2-keto-3-deoxygluconate <-> 2-Dehydro-3-deoxy-D-galactonate 6-phosphate + ADP + H+ in the cytosol. ATP:2-dehydro-3-deoxy-D-gluconate 6-phosphotransferase (EC 2.7.1.45), encoded by llp:GH975_03455.
- 6-phospho-D-glucono-1-5-lactone + H2O <-> H+ + 6-Phospho-D-gluconate in the cytosol. 6-Phosphogluconolactonase (EC 3.1.1.31), encoded by rob:CK5_24660.
- deoxyribose-1-phosphate <-> deoxyribose-5-phosphate in the cytosol. 2-Deoxy-D-ribose 1-phosphate 1,5-phosphomutase (EC 5.4.2.7), encoded by rob:CK5_13890.
- deoxyribose-5-phosphate + ADP + H+ <-> Thyminose + ATP in the cytosol. Deoxyribokinase (EC 2.7.1.15), encoded by rob:CK5_24950 or pvl:AOB99_08105 or mbj:KQ51_01759 or gqu:AWC35_12475.